A KEGG organism pathway
Organism: Strigops habroptila (Kakapo) (Eukaryotes > Animals > Birds > Psittaciformes)
Genes are placed on KEGG's reference pathway by orthology. The organism may not use every step.

[Reaction sequence 1 (genes listed for only part of it)]
(1) L-Methionine => S-Adenosyl-L-methionine. Orthophosphate + Diphosphate + S-Adenosyl-L-methionine <=> ATP + L-Methionine + H2O (R00177, EC 2.5.1.6). Catalysed by S-adenosylmethionine synthetase: MAT2A (115602934), MAT1A (115607972), MAT2B (115615547).
(2) S-Adenosyl-L-methionine => S-Adenosylmethioninamine. S-Adenosyl-L-methionine + H+ <=> S-Adenosylmethioninamine + CO2 (R00178, EC 4.1.1.50). Catalysed by S-adenosylmethionine decarboxylase: AMD1 (115609993).
(3) S-Adenosylmethioninamine => 5'-Methylthioadenosine. S-Adenosylmethioninamine + Putrescine <=> 5'-Methylthioadenosine + Spermidine (R01920, EC 2.5.1.16). Catalysed by spermidine synthase: SRM (115617379).
(4) 5'-Methylthioadenosine => 5-Methylthio-D-ribose. Reaction R01401. No gene is listed for this step.
(5) 5-Methylthio-D-ribose => S-Methyl-5-thio-D-ribose 1-phosphate. Reaction R04143. No gene is listed for this step.
Alternative to steps 4-5: 5'-Methylthioadenosine => S-Methyl-5-thio-D-ribose 1-phosphate. 5'-Methylthioadenosine + Orthophosphate <=> Adenine + S-Methyl-5-thio-D-ribose 1-phosphate (R01402, EC 2.4.2.28). Catalysed by 5'-methylthioadenosine phosphorylase: MTAP (115600660); purine-nucleoside/S-methyl-5'-thioadenosine phosphorylase / adenosine deaminase: LACC1 (115604361).
(6) S-Methyl-5-thio-D-ribose 1-phosphate <=> S-Methyl-5-thio-D-ribulose 1-phosphate (R04420, EC 5.3.1.23). Catalysed by methylthioribose-1-phosphate isomerase: MRI1 (115603551).
(7) S-Methyl-5-thio-D-ribulose 1-phosphate => 2,3-Diketo-5-methylthiopentyl-1-phosphate. S-Methyl-5-thio-D-ribulose 1-phosphate <=> 2,3-Diketo-5-methylthiopentyl-1-phosphate + H2O (R07392, EC 4.2.1.109). Catalysed by methylthioribulose-1-phosphate dehydratase: APIP (115606250).
(8) 2,3-Diketo-5-methylthiopentyl-1-phosphate => 2-Hydroxy-3-keto-5-methylthiopentenyl-1-phosphate. Reaction R07393. No gene is listed for this step.
(9) 2-Hydroxy-3-keto-5-methylthiopentenyl-1-phosphate => 1,2-Dihydroxy-5-(methylthio)pent-1-en-3-one. Reaction R07394. No gene is listed for this step.
Alternative to steps 8-9: 2,3-Diketo-5-methylthiopentyl-1-phosphate => 1,2-Dihydroxy-5-(methylthio)pent-1-en-3-one. 2,3-Diketo-5-methylthiopentyl-1-phosphate + H2O <=> 1,2-Dihydroxy-5-(methylthio)pent-1-en-3-one + Orthophosphate (R07395, EC 3.1.3.77). Catalysed by enolase-phosphatase E1: ENOPH1 (115610196).
(10) 1,2-Dihydroxy-5-(methylthio)pent-1-en-3-one => 4-Methylthio-2-oxobutanoic acid. 1,2-Dihydroxy-5-(methylthio)pent-1-en-3-one + Oxygen <=> 4-Methylthio-2-oxobutanoic acid + Formate (R07364, EC 1.13.11.54). Catalysed by 1,2-dihydroxy-3-keto-5-methylthiopentene dioxygenase: ADI1 (115610017).
(11) 4-Methylthio-2-oxobutanoic acid => L-Methionine. 4-Methylthio-2-oxobutanoic acid + L-Glutamate <=> L-Methionine + 2-Oxoglutarate (R07396, EC 2.6.1.5). Catalysed by tyrosine aminotransferase: TAT (115618950).

[Reaction sequence 2]
(1) L-Methionine => S-Adenosyl-L-methionine. Reaction R00177 (MAT2A, MAT1A, MAT2B), as in step 1 of reaction sequence 1.
(2) S-Adenosyl-L-methionine => S-Adenosyl-L-homocysteine. S-Adenosyl-L-methionine + DNA cytosine <=> S-Adenosyl-L-homocysteine + 5-Methylcytosine in DNA (R04858, EC 2.1.1.37). Catalysed by DNA (cytosine-5)-methyltransferase 1: DNMT1 (115603385); DNA (cytosine-5)-methyltransferase 3: DNMT3A (115610129); DNA (cytosine-5)-methyltransferase 3B: DNMT3B (115615176).
(3) S-Adenosyl-L-homocysteine => L-Homocysteine. S-Adenosyl-L-homocysteine + H2O <=> Adenosine + L-Homocysteine (R00192, EC 3.13.2.1). Catalysed by adenosylhomocysteinase: AHCYL1 (115602270), AHCYL2 (115604760), AHCY (115615299).
(4) L-Serine + L-Homocysteine => L-Cystathionine. L-Serine + L-Homocysteine <=> L-Cystathionine + H2O (R01290, EC 4.2.1.22). Catalysed by cystathionine beta-synthase: 115604605, 115604606.

[Further reactions]
L-Cystathionine => L-Homocysteine. L-Cystathionine + H2O <=> L-Homocysteine + Ammonia + Pyruvate (R01286, EC 4.4.1.13). Catalysed by kynurenine---oxoglutarate transaminase / cysteine-S-conjugate beta-lyase / glutamine---phenylpyruvate transaminase: KYAT3 (115611375), KYAT1 (115617145).
L-Homocysteine => L-Methionine. 5-Methyltetrahydrofolate + L-Homocysteine <=> Tetrahydrofolate + L-Methionine (R00946, EC 2.1.1.13). Catalysed by 5-methyltetrahydrofolate--homocysteine methyltransferase: MTR (115613865).
L-Cystathionine <=> L-Cysteine. L-Cystathionine + H2O <=> L-Cysteine + Ammonia + 2-Oxobutanoate (R01001, EC 4.4.1.1). Catalysed by cystathionine gamma-lyase: CTH (115611347).
4-Methylthio-2-oxobutanoic acid => L-Methionine. L-Methionine + H2O + Oxygen <=> 4-Methylthio-2-oxobutanoic acid + Ammonia + Hydrogen peroxide (R00648, EC 1.4.3.2). Catalysed by L-amino-acid oxidase: IL4I1 (115618843).
S-Adenosyl-L-methionine => S-Adenosyl-L-homocysteine. S-Adenosyl-L-methionine + Glycine <=> S-Adenosyl-L-homocysteine + Sarcosine (R00367, EC 2.1.1.20). Catalysed by glycine N-methyltransferase: GNMT (115613655).
S-Adenosylmethioninamine => 5'-Methylthioadenosine. S-Adenosylmethioninamine + Spermidine <=> 5'-Methylthioadenosine + Spermine (R02869, EC 2.5.1.22). Catalysed by spermine synthase: SMS (115603761).
1,2-Dihydroxy-5-(methylthio)pent-1-en-3-one => 3-(Methylthio)propanoate. 1,2-Dihydroxy-5-(methylthio)pent-1-en-3-one + Oxygen <=> 3-(Methylthio)propanoate + Formate + CO (R07363, EC 1.13.11.53). Catalysed by 1,2-dihydroxy-3-keto-5-methylthiopentene dioxygenase: ADI1.
L-Homocysteine => L-Methionine. Betaine + L-Homocysteine <=> N,N-Dimethylglycine + L-Methionine (R02821, EC 2.1.1.5). Catalysed by betaine-homocysteine S-methyltransferase: 115601220.
2-Oxobutanoate <=> (S)-2-Aminobutanoate. (S)-2-Aminobutanoate + 2-Oxoglutarate <=> 2-Oxobutanoate + L-Glutamate (R10991, EC 2.6.1.42). Catalysed by branched-chain amino acid aminotransferase: BCAT1 (115605231).
(S)-2-Aminobutanoate => gamma-L-Glutamyl-L-2-aminobutyrate. ATP + L-Glutamate + (S)-2-Aminobutanoate <=> ADP + Orthophosphate + gamma-L-Glutamyl-L-2-aminobutyrate (R10993, EC 6.3.2.2). Catalysed by glutamate---cysteine ligase catalytic subunit: GCLC (115609325); glutamate---cysteine ligase regulatory subunit: GCLM (115612254).
gamma-L-Glutamyl-L-2-aminobutyrate => Ophthalmate. ATP + gamma-L-Glutamyl-L-2-aminobutyrate + Glycine <=> ADP + Orthophosphate + Ophthalmate (R10994, EC 6.3.2.3). Catalysed by glutathione synthase: GSS (115614971).
2-Oxobutanoate <=> (S)-2-Aminobutanoate. L-Alanine + 2-Oxobutanoate <=> Pyruvate + (S)-2-Aminobutanoate (R10992, EC 2.6.1.44). Catalysed by alanine-glyoxylate transaminase / (R)-3-amino-2-methylpropionate-pyruvate transaminase: AGXT2 (115619650).
L-Cysteine <=> Pyruvate. L-Cysteine + H2O <=> Hydrogen sulfide + Pyruvate + Ammonia (R00782, EC 4.4.1.1, 4.4.1.13). Catalysed by kynurenine---oxoglutarate transaminase / cysteine-S-conjugate beta-lyase / glutamine---phenylpyruvate transaminase: KYAT3, KYAT1; cystathionine gamma-lyase: CTH.
L-Cysteine => 3-Sulfino-L-alanine. L-Cysteine + Oxygen <=> 3-Sulfino-L-alanine (R00893, EC 1.13.11.20). Catalysed by cysteine dioxygenase: CDO1 (115600698).
3-Sulfino-L-alanine => 3-Sulfinylpyruvate. 3-Sulfino-L-alanine + 2-Oxoglutarate <=> 3-Sulfinylpyruvate + L-Glutamate (R02619, EC 2.6.1.1). Catalysed by aspartate aminotransferase, cytoplasmic: GOT1 (115608020); aspartate aminotransferase, mitochondrial: 115619202, GOT2 (115619485).
L-Cysteine <=> Mercaptopyruvate. L-Cysteine + 2-Oxoglutarate <=> Mercaptopyruvate + L-Glutamate (R00895, EC 2.6.1.3). Catalysed by cysteine transaminase: CISD1 (115608624).
Mercaptopyruvate => 3-Mercaptolactate. 3-Mercaptolactate + NAD+ <=> Mercaptopyruvate + NADH + H+ (R03104, EC 1.1.1.27). Catalysed by L-lactate dehydrogenase: LDHB (115604889), 115606855.
Mercaptopyruvate => Pyruvate. Mercaptopyruvate + Thioredoxin <=> Hydrogen sulfide + Pyruvate + Thioredoxin disulfide (R03105, EC 2.8.1.2). Catalysed by thiosulfate/3-mercaptopyruvate sulfurtransferase: MPST (115604923), TST (115604924).
L-Cysteine <=> Mercaptopyruvate. L-Cysteine + 2-Oxoglutarate <=> Mercaptopyruvate + Glutamate (R00896, EC 2.6.1.1). Catalysed by aspartate aminotransferase, cytoplasmic: GOT1; aspartate aminotransferase, mitochondrial: 115619202, GOT2.
L-Cysteate <=> 3-Sulfopyruvate. L-Cysteate + 2-Oxoglutarate <=> 3-Sulfopyruvate + L-Glutamate (R02433, EC 2.6.1.1). Catalysed by aspartate aminotransferase, cytoplasmic: GOT1; aspartate aminotransferase, mitochondrial: 115619202, GOT2.
L-Cystine => Thiocysteine. L-Cystine + H2O <=> Pyruvate + Ammonia + Thiocysteine (R02408, EC 4.4.1.1, 4.4.1.13). Catalysed by kynurenine---oxoglutarate transaminase / cysteine-S-conjugate beta-lyase / glutamine---phenylpyruvate transaminase: KYAT3, KYAT1; cystathionine gamma-lyase: CTH.
L-Serine => Dehydroalanine. L-Serine <=> Dehydroalanine + H2O (R00590, EC 4.3.1.17). Catalysed by L-serine/L-threonine ammonia-lyase: SDSL (115614510).
O-Phospho-L-serine <=> 3-Phosphonooxypyruvate. O-Phospho-L-serine + 2-Oxoglutarate <=> 3-Phosphonooxypyruvate + L-Glutamate (R04173, EC 2.6.1.52). Catalysed by phosphoserine aminotransferase: PSAT1 (115619746).
3-Phosphonooxypyruvate <=> 3-Phospho-D-glycerate. 3-Phospho-D-glycerate + NAD+ <=> 3-Phosphonooxypyruvate + NADH + H+ (R01513, EC 1.1.1.95). Catalysed by D-3-phosphoglycerate dehydrogenase / 2-oxoglutarate reductase: PHGDH (115612304).
(2R)-3-Sulfolactate <=> 3-Sulfopyruvate. (2R)-3-Sulfolactate + NAD+ <=> 3-Sulfopyruvate + NADH + H+ (R07136, EC 1.1.1.37). Catalysed by malate dehydrogenase: MDH1 (115609252); malate dehydrogenase: MDH2 (115601841).

[Compounds on the reference map, across all species]
S-Adenosyl-L-methionine; S-Adenosyl-L-homocysteine; Pyruvate; L-Alanine; L-Aspartate; Glutathione; Sulfate; L-Serine; L-Methionine; Sulfite; L-Cysteine; 2-Oxobutanoate; L-Homocysteine; 5'-Methylthioadenosine; 3-Phospho-D-glycerate; L-Homoserine; Hydrogen sulfide; Methanethiol; L-Aspartate 4-semialdehyde; L-Cystine; L-Cysteate; 3-Sulfino-L-alanine; D-Cysteine; Mercaptopyruvate; O-Acetyl-L-serine; O-Phospho-L-serine; O-Acetyl-L-homoserine; O-Phospho-L-homoserine; O-Succinyl-L-homoserine; S-Adenosylmethioninamine; 4-Methylthio-2-oxobutanoic acid; 1-Aminocyclopropane-1-carboxylate; L-Homocystine; Thiocysteine; Dehydroalanine; L-Cystathionine; (S)-2-Aminobutanoate; L-Methionine S-oxide; 4-Phospho-L-aspartate; 5-Methylthio-D-ribose; N-Formylmethionine; 3-Phosphonooxypyruvate; S-Inosyl-L-homocysteine; S-Ribosyl-L-homocysteine; S-Methyl-5-thio-D-ribose 1-phosphate; S-Methyl-5-thio-D-ribulose 1-phosphate; Nicotianamine; Aminoacyl-L-methionine; S-Glutathionyl-L-cysteine; 3-Sulfinylpyruvate; 3-Sulfopyruvate; 3-Mercaptolactate; S-Sulfo-L-cysteine; Ethylene; 3-(Methylthio)propanoate; Sulfur dioxide; 1-Deoxy-D-xylulose 5-phosphate; HSO3-; (S)-3-Sulfolactate; (2R)-3-Sulfolactate; 1,2-Dihydroxy-5-(methylthio)pent-1-en-3-one; 2,3-Diketo-5-methylthiopentyl-1-phosphate; 2-Hydroxy-3-keto-5-methylthiopentenyl-1-phosphate; N-Acyl-L-homoserine lactone; 5'-S-Methyl-5'-thioinosine; gamma-L-Glutamyl-L-2-aminobutyrate; Ophthalmate; S-Methyl-1-thio-D-xylulose 5-phosphate

Name of this pathway: Cysteine and methionine metabolism - Strigops habroptila (Kakapo)
KEGG pathway shab00270
Class: Metabolism > Amino acid metabolism

Cysteine and methionine are sulfur-containing amino acids. Cysteine is synthesized from serine through different pathways in different organism groups. In bacteria and plants, cysteine is converted from serine (via acetylserine) by transfer of hydrogen sulfide. In animals, methionine-derived homocysteine is used as sulfur source and its condensation product with serine (cystathionine) is converted to cysteine. Cysteine is metabolized to pyruvate in multiple routes. Methionine is an essential amino acid, which animals cannot synthesize. In bacteria and plants, methionine is synthesized from aspartate. S-Adenosylmethionine (SAM), synthesized from methionine and ATP, is a methyl group donor in many important transfer reactions including DNA methylation for regulation of gene expression. SAM may also be used to regenerate methionine in the methionine salvage pathway.

[Modules complete in this genome]
Methionine degradation (M00035)
Methionine salvage pathway (M00034)
Cysteine biosynthesis, homocysteine + serine => cysteine (M00338)

[Related pathways]
Glycolysis / Gluconeogenesis; Alanine, aspartate and glutamate metabolism; Glycine, serine and threonine metabolism; Valine, leucine and isoleucine biosynthesis; Taurine and hypotaurine metabolism; Glutathione metabolism; Pyruvate metabolism; Propanoate metabolism; Pantothenate and CoA biosynthesis; Terpenoid backbone biosynthesis; Sulfur metabolism
